Tyrosine metabolism in Azohydromonas australica DSM 1124
Subsystem of EMBL GEMs Azohydromonas australica DSM 1124, a genome-scale metabolic model of Azohydromonas australica DSM 1124. It holds 7 reactions and 7 genes.
The model file names no subsystems; reactions are grouped by the subsystem or pathway that their identifiers have in BiGG, VMH, KEGG or MetaCyc, so a group may be only a fragment of its pathway.

reaction | equation | compartment | EC | gene rule | PMID
4 Hydroxyphenylpyruvateoxygen oxidoreductase | 3-(4-Hydroxyphenyl)pyruvate + O2 → CO2 + Homogentisate | cytosol | 1.13.11.27 | WP_029001819.1 | -
Homogentisateoxygen 1 2 oxidoreductase  decyclizing | O2 + Homogentisate → H+ + 4 Maleylacetoacetate | cytosol | 1.13.11.5 | WP_028999983.1 | -
Maleylacetoacetate isomerase | 4 Maleylacetoacetate → 4 Fumarylacetoacetate | cytosol | 5.2.1.2 | WP_043461124.1 | -
Fumarylacetoacetase | H2O + 4 Fumarylacetoacetate → Acetoacetate + Fumarate + H+ | cytosol | 3.7.1.2 | WP_028999960.1 | -
5 carboxymethyl 2 hydroxymuconate delta isomerase | 5-Carboxymethyl-2-hydroxymuconate → 5-Carboxy-2-oxohept-3-enedioate | cytosol | 5.3.3.10 | - | -
2-hydroxyhepta-2,4-diene-1,7-dioate isomerase | 2-Hydroxyhepta-2-4-dienedioate ⇌ 2-Oxohept-3-ene-1,7-dioate | cytosol | - | WP_028997138.1 or WP_029000842.1 | -
2-oxo-hept-3-ene-1,7-dioate hydratase | H2O + 2-Oxohept-3-ene-1,7-dioate → 2,4-Dihydroxyhept-2-enedioate | cytosol | 4.2.1.- | WP_028997673.1 | -

Genes: WP_029001819.1, WP_028999960.1, WP_028999983.1, WP_028997138.1, WP_029000842.1, WP_043461124.1, WP_028997673.1